Osmoregulated periplasmic glucan (OPG) biosynthesis in Klebsiella pneumoniae subsp. pneumoniae HS11286

Class: Glycan metabolism. Proteins placed by automatic annotation (unreviewed entries).

Other members. Genes: mdoH (KPHS_19400, A0A0H3GMR0), mdoD (KPHS_29220, A0A0H3GP27), mdoG (KPHS_19390, A0A0H3GR37), mdoC (KPHS_19380, A0A0H3GRF0)
